# Inositol phosphate metabolism - Planococcus rifietoensis
KEGG pathway prt00562
Organism: Planococcus rifietoensis (Prokaryotes > Bacteria > Bacilli > Planococcus)
Derived from the reference map by orthology, which does not show that the pathway is active here.
Class: Metabolism > Carbohydrate metabolism

Reactions
  1D-myo-Inositol 3-phosphate => myo-Inositol. 1D-myo-Inositol 3-phosphate + H2O <=> myo-Inositol + Orthophosphate (R01187, EC 3.1.3.25). Catalysed by myo-inositol-1(or 4)-monophosphatase: AUC31_16780.
  Inositol 1-phosphate => myo-Inositol. Inositol 1-phosphate + H2O <=> myo-Inositol + Orthophosphate (R01185, EC 3.1.3.25). Catalysed by myo-inositol-1(or 4)-monophosphatase: AUC31_16780.
  2,4,6/3,5-Pentahydroxycyclohexanone <=> 3D-3,5/4-Trihydroxycyclohexane-1,2-dione. 2,4,6/3,5-Pentahydroxycyclohexanone <=> 3D-3,5/4-Trihydroxycyclohexane-1,2-dione + H2O (R02782, EC 4.2.1.44). Catalysed by inosose dehydratase: AUC31_15075.
  Glycerone phosphate => D-Glyceraldehyde 3-phosphate. D-Glyceraldehyde 3-phosphate <=> Glycerone phosphate (R01015, EC 5.3.1.1). Catalysed by triosephosphate isomerase (TIM): tpiA (AUC31_04445).
  myo-Inositol 4-phosphate => myo-Inositol. myo-Inositol 4-phosphate + H2O <=> myo-Inositol + Orthophosphate (R01186, EC 3.1.3.25). Catalysed by myo-inositol-1(or 4)-monophosphatase: AUC31_16780.
  scyllo-Inositol <=> 2,4,6/3,5-Pentahydroxycyclohexanone. scyllo-Inositol + NADP+ <=> 2,4,6/3,5-Pentahydroxycyclohexanone + NADPH + H+ (R09954, EC 1.1.1.-). Catalysed by scyllo-inositol 2-dehydrogenase (NADP+): AUC31_06630.
